# Lipid metabolism > fatty acid biosynthesis > fatty acid desaturation > delta-7/delta-9 fatty acid desaturase (FAD5/ADS)

Organism: Brassica napus
Source: MapMan bin assignment (PLAZA 5.0)

Genes assigned to this bin (46):
C08p02560, C08p51430, C04p61170, A10p05040, C05p04360, A05p33530, A08p36020, A03p17530, C05p04630, C08p51440, A09p67150, C05p50540, C05p04660, C05p50550, A09p16860, A03p39510, A05p14240, A10p04720, C03p47920, A08p36120, A05p33560, C05p50510, A09p67130, A03p39540, C03p20670,
C03p47900, C04p18980, C08p02490, A09p67140, A10p05070, A10p04710, C08p02390, A09p67160, C08p02540, C05p04380, C08p02510, C01p48510, A04p24350, A03p39500, A01p38250, A03p39520, C08p51410, A05p33550, A08p36000, C09p20800, C05p04370

Identifier: 5.1.7.5
Parent bin: Lipid metabolism > fatty acid biosynthesis > fatty acid desaturation
